Organism: Microvirga tunisiensis. Proteins placed by automatic annotation (unreviewed entries).

Sub-pathway: L-glutamate from L-proline
Step 2 of 2: L-glutamate gamma-semialdehyde dehydrogenase (EC 1.2.1.88); proline dehydrogenase (EC 1.5.5.2). Genes: putA (FS320_05285, A0A5N7MD24)
  L-glutamate 5-semialdehyde + NAD(+) + H2O = L-glutamate + NADH + 2 H(+) [RHEA:30235]
  L-proline + a quinone = (S)-1-pyrroline-5-carboxylate + a quinol + H(+) [RHEA:23784]

Pathway: L-proline degradation into L-glutamate (amino-acid degradation) in Microvirga tunisiensis.
